# Purine metabolism - Actinacidiphila bryophytorum
KEGG pathway abry00230
Organism: Actinacidiphila bryophytorum (Prokaryotes > Bacteria > Actinomycetota > Actinacidiphila)
Genes are placed on KEGG's reference pathway by orthology. The organism may not use every step.
Class: Metabolism > Nucleotide metabolism

## De novo purine biosynthesis, PRPP + glutamine => IMP (module M00048, complete in this genome)
Step 1: 5-Phospho-alpha-D-ribose 1-diphosphate + L-Glutamine => 5-Phosphoribosylamine. 5-Phosphoribosylamine + Diphosphate + L-Glutamate <=> L-Glutamine + 5-Phospho-alpha-D-ribose 1-diphosphate + H2O (R01072, EC 2.4.2.14). Catalysed by amidophosphoribosyltransferase: purF (NYE86_01985).
Step 2: 5-Phosphoribosylamine => 5'-Phosphoribosylglycinamide. ATP + 5-Phosphoribosylamine + Glycine <=> ADP + Orthophosphate + 5'-Phosphoribosylglycinamide (R04144, EC 6.3.4.13). Catalysed by phosphoribosylamine---glycine ligase: purD (NYE86_01805).
Step 3: 5'-Phosphoribosylglycinamide => 5'-Phosphoribosyl-N-formylglycinamide. 10-Formyltetrahydrofolate + 5'-Phosphoribosylglycinamide <=> Tetrahydrofolate + 5'-Phosphoribosyl-N-formylglycinamide (R04325, EC 2.1.2.2). Catalysed by phosphoribosylglycinamide formyltransferase 1: purN (NYE86_30885).
Step 4: 5'-Phosphoribosyl-N-formylglycinamide => 2-(Formamido)-N1-(5'-phosphoribosyl)acetamidine. ATP + 5'-Phosphoribosyl-N-formylglycinamide + L-Glutamine + H2O <=> ADP + Orthophosphate + 2-(Formamido)-N1-(5'-phosphoribosyl)acetamidine + L-Glutamate (R04463, EC 6.3.5.3). Catalysed by phosphoribosylformylglycinamidine synthase subunit PurS: purS (NYE86_01840); phosphoribosylformylglycinamidine synthase subunit PurQ / glutaminase: purQ (NYE86_01845); phosphoribosylformylglycinamidine synthase subunit PurL: purL (NYE86_01850).
Step 5: 2-(Formamido)-N1-(5'-phosphoribosyl)acetamidine => Aminoimidazole ribotide. ATP + 2-(Formamido)-N1-(5'-phosphoribosyl)acetamidine <=> ADP + Orthophosphate + Aminoimidazole ribotide (R04208, EC 6.3.3.1). Catalysed by phosphoribosylformylglycinamidine cyclo-ligase: purM (NYE86_01990).
Step 6: Aminoimidazole ribotide => 5-Carboxyamino-1-(5-phospho-D-ribosyl)imidazole. ATP + Aminoimidazole ribotide + HCO3- <=> ADP + Orthophosphate + 5-Carboxyamino-1-(5-phospho-D-ribosyl)imidazole (R07404, EC 6.3.4.18). Catalysed by 5-(carboxyamino)imidazole ribonucleotide synthase: NYE86_04990.
Step 7: 5-Carboxyamino-1-(5-phospho-D-ribosyl)imidazole <=> 1-(5-Phospho-D-ribosyl)-5-amino-4-imidazolecarboxylate (R07405, EC 5.4.99.18). Catalysed by 5-(carboxyamino)imidazole ribonucleotide mutase: purE (NYE86_04995).
Step 8: 1-(5-Phospho-D-ribosyl)-5-amino-4-imidazolecarboxylate <=> 1-(5'-Phosphoribosyl)-5-amino-4-(N-succinocarboxamide)-imidazole. ATP + 1-(5-Phospho-D-ribosyl)-5-amino-4-imidazolecarboxylate + L-Aspartate <=> ADP + Orthophosphate + 1-(5'-Phosphoribosyl)-5-amino-4-(N-succinocarboxamide)-imidazole (R04591, EC 6.3.2.6). Catalysed by phosphoribosylaminoimidazole-succinocarboxamide synthase: NYE86_01820.
Step 9: 1-(5'-Phosphoribosyl)-5-amino-4-(N-succinocarboxamide)-imidazole <=> 1-(5'-Phosphoribosyl)-5-amino-4-imidazolecarboxamide. 1-(5'-Phosphoribosyl)-5-amino-4-(N-succinocarboxamide)-imidazole <=> Fumarate + 1-(5'-Phosphoribosyl)-5-amino-4-imidazolecarboxamide (R04559, EC 4.3.2.2). Catalysed by adenylosuccinate lyase: purB (NYE86_16095).
Step 10: 1-(5'-Phosphoribosyl)-5-amino-4-imidazolecarboxamide => 1-(5'-Phosphoribosyl)-5-formamido-4-imidazolecarboxamide. 10-Formyltetrahydrofolate + 1-(5'-Phosphoribosyl)-5-amino-4-imidazolecarboxamide <=> Tetrahydrofolate + 1-(5'-Phosphoribosyl)-5-formamido-4-imidazolecarboxamide (R04560, EC 2.1.2.3). Catalysed by phosphoribosylaminoimidazolecarboxamide formyltransferase / IMP cyclohydrolase: NYE86_24010, purH (NYE86_30880).
Step 11: 1-(5'-Phosphoribosyl)-5-formamido-4-imidazolecarboxamide <=> IMP. IMP + H2O <=> 1-(5'-Phosphoribosyl)-5-formamido-4-imidazolecarboxamide (R01127, EC 3.5.4.10). Catalysed by phosphoribosylaminoimidazolecarboxamide formyltransferase / IMP cyclohydrolase: NYE86_24010, purH.

## Purine degradation, xanthine => urea (module M00546, complete in this genome)
Step 1: Xanthine => Urate. Xanthine + NAD+ + H2O <=> Urate + NADH + H+ (R02103, EC 1.17.1.4). Catalysed by xanthine dehydrogenase YagR molybdenum-binding subunit: NYE86_18950; xanthine dehydrogenase YagS FAD-binding subunit: NYE86_18955; xanthine dehydrogenase YagT iron-sulfur-binding subunit: NYE86_18960.
Step 2: Urate => 5-Hydroxyisourate. Urate + Oxygen + H2O <=> 5-Hydroxyisourate + Hydrogen peroxide (R02106, EC 1.7.3.3). Catalysed by urate oxidase: pucL (NYE86_24550).
Step 3: 5-Hydroxyisourate => 5-Hydroxy-2-oxo-4-ureido-2,5-dihydro-1H-imidazole-5-carboxylate. 5-Hydroxyisourate + H2O <=> 5-Hydroxy-2-oxo-4-ureido-2,5-dihydro-1H-imidazole-5-carboxylate (R06601, EC 3.5.2.17). Catalysed by 5-hydroxyisourate hydrolase: uraH (NYE86_24555).
Step 4: 5-Hydroxy-2-oxo-4-ureido-2,5-dihydro-1H-imidazole-5-carboxylate => (S)-Allantoin. 5-Hydroxy-2-oxo-4-ureido-2,5-dihydro-1H-imidazole-5-carboxylate <=> (S)-Allantoin + CO2 (R06604, EC 4.1.1.97). Catalysed by 2-oxo-4-hydroxy-4-carboxy-5-ureidoimidazoline decarboxylase: uraD (NYE86_24560).
Step 5: (S)-Allantoin <=> Allantoate. (S)-Allantoin + H2O <=> Allantoate (R02425, EC 3.5.2.5). Catalysed by allantoinase: allB (NYE86_24510).
Step 6: Allantoate <=> Urea. Allantoate + H2O <=> (S)-Ureidoglycolate + Urea (R02422, EC 3.5.3.4). Catalysed by allantoicase: alc (NYE86_23990).

## Adenine ribonucleotide degradation, AMP => Urate (module M00958, complete in this genome)
Step 1: AMP => IMP. Reaction R00181. No gene is listed for this step.
Step 2: IMP => Inosine. IMP + H2O <=> Inosine + Orthophosphate (R01126, EC 3.1.3.5). Catalysed by 5'-nucleotidase: NYE86_05770.
Step 3: From the substrate of step 1: AMP => Adenosine. AMP + H2O <=> Adenosine + Orthophosphate (R00183, EC 3.1.3.5). Catalysed by 5'-nucleotidase: NYE86_05770.
Step 4: Adenosine => Inosine. Adenosine + H2O <=> Inosine + Ammonia (R01560, EC 3.5.4.4). Catalysed by adenosine deaminase: NYE86_30595, NYE86_31625; purine-nucleoside/S-methyl-5'-thioadenosine phosphorylase / adenosine deaminase: pgeF (NYE86_09495).
Step 5: Inosine <=> Hypoxanthine. Inosine + Orthophosphate <=> Hypoxanthine + alpha-D-Ribose 1-phosphate (R01863, EC 2.4.2.1). Catalysed by purine-nucleoside phosphorylase: NYE86_30440; purine-nucleoside/S-methyl-5'-thioadenosine phosphorylase / adenosine deaminase: pgeF.
Step 6: Hypoxanthine => Xanthine. Hypoxanthine + NAD+ + H2O <=> Xanthine + NADH + H+ (R01768, EC 1.17.1.4). Catalysed by xanthine dehydrogenase YagR molybdenum-binding subunit: NYE86_18950; xanthine dehydrogenase YagS FAD-binding subunit: NYE86_18955; xanthine dehydrogenase YagT iron-sulfur-binding subunit: NYE86_18960.
Step 7: Xanthine => Urate. Reaction R02103 (NYE86_18950, NYE86_18955, NYE86_18960), as in step 1 of module M00546.

## Guanine ribonucleotide biosynthesis, IMP => GDP,GTP (module M00050, complete in this genome)
Step 1: IMP => Xanthosine 5'-phosphate. IMP + NAD+ + H2O <=> Xanthosine 5'-phosphate + NADH + H+ (R01130, EC 1.1.1.205). Catalysed by IMP dehydrogenase: NYE86_31090, guaB (NYE86_31095).
Step 2: Xanthosine 5'-phosphate => GMP. ATP + Xanthosine 5'-phosphate + Ammonia <=> AMP + Diphosphate + GMP (R01230, EC 6.3.5.2). Catalysed by GMP synthase (glutamine-hydrolysing): guaA (NYE86_31040). Alternatively: ATP + Xanthosine 5'-phosphate + L-Glutamine + H2O <=> AMP + Diphosphate + GMP + L-Glutamate (R01231, EC 6.3.5.2). Catalysed by GMP synthase (glutamine-hydrolysing): guaA.
Step 3: GMP <=> GDP. ATP + GMP <=> ADP + GDP (R00332, EC 2.7.4.8). Catalysed by guanylate kinase: gmk (NYE86_12440).
Step 4: GDP <=> GTP. ATP + GDP <=> ADP + GTP (R00330, EC 2.7.4.6). Catalysed by nucleoside-diphosphate kinase: ndk (NYE86_06670).

## Adenine ribonucleotide biosynthesis, IMP => ADP,ATP (module M00049, complete in this genome)
Step 1: IMP => N6-(1,2-Dicarboxyethyl)-AMP. GTP + IMP + L-Aspartate <=> GDP + Orthophosphate + N6-(1,2-Dicarboxyethyl)-AMP (R01135, EC 6.3.4.4). Catalysed by adenylosuccinate synthase: NYE86_01770, NYE86_14500.
Step 2: N6-(1,2-Dicarboxyethyl)-AMP => AMP. N6-(1,2-Dicarboxyethyl)-AMP <=> Fumarate + AMP (R01083, EC 4.3.2.2). Catalysed by adenylosuccinate lyase: purB.
Step 3: AMP <=> ADP. ATP + AMP <=> 2 ADP (R00127, EC 2.7.4.3). Catalysed by adenylate kinase: NYE86_31310, NYE86_32995.
Step 4: ADP <=> ATP. ATP + NDP <=> ADP + Nucleoside triphosphate (R00331, EC 2.7.4.6). Catalysed by nucleoside-diphosphate kinase: ndk.

## Deoxyribonucleotide biosynthesis, ADP/GDP/CDP/UDP => dATP/dGTP/dCTP/dUTP (module M00053, complete in this genome)
Step 1: ADP => dADP. dADP + Thioredoxin disulfide + H2O <=> Thioredoxin + ADP (R02017, EC 1.17.4.1). Catalysed by ribonucleoside-diphosphate reductase alpha chain: NYE86_25990, NYE86_28980; ribonucleoside-diphosphate reductase beta chain: NYE86_28985.
Step 2: dADP <=> dATP. ATP + dADP <=> ADP + dATP (R01137, EC 2.7.4.6). Catalysed by nucleoside-diphosphate kinase: ndk.
Step 3: New starting compound: GDP => dGDP. dGDP + Thioredoxin disulfide + H2O <=> GDP + Thioredoxin (R02019, EC 1.17.4.1). Catalysed by ribonucleoside-diphosphate reductase alpha chain: NYE86_25990, NYE86_28980; ribonucleoside-diphosphate reductase beta chain: NYE86_28985.
Step 4: dGDP <=> dGTP. ATP + dGDP <=> ADP + dGTP (R01857, EC 2.7.4.6). Catalysed by nucleoside-diphosphate kinase: ndk.
Step 5: New starting compound: CDP => dCDP. dCDP + Thioredoxin disulfide + H2O <=> Thioredoxin + CDP (R02024, EC 1.17.4.1). Catalysed by ribonucleoside-diphosphate reductase alpha chain: NYE86_25990, NYE86_28980; ribonucleoside-diphosphate reductase beta chain: NYE86_28985.
Step 6: dCDP => dCTP. ATP + dCDP <=> ADP + dCTP (R02326, EC 2.7.4.6). Catalysed by nucleoside-diphosphate kinase: ndk.
Step 7: New starting compound: UDP => dUDP. dUDP + Thioredoxin disulfide + H2O <=> Thioredoxin + UDP (R02018, EC 1.17.4.1). Catalysed by ribonucleoside-diphosphate reductase alpha chain: NYE86_25990, NYE86_28980; ribonucleoside-diphosphate reductase beta chain: NYE86_28985.
Step 8: dUDP => dUTP. ATP + dUDP <=> ADP + dUTP (R02331, EC 2.7.4.6). Catalysed by nucleoside-diphosphate kinase: ndk.

## Guanine ribonucleotide degradation, GMP => Urate (module M00959, partly present)
Step 1: GMP => Guanosine. GMP + H2O <=> Guanosine + Orthophosphate (R01227, EC 3.1.3.5). Catalysed by 5'-nucleotidase: NYE86_05770.
Step 2: Guanosine <=> Guanine. Guanosine + Orthophosphate <=> Guanine + alpha-D-Ribose 1-phosphate (R02147, EC 2.4.2.1). Catalysed by purine-nucleoside phosphorylase: NYE86_30440; purine-nucleoside/S-methyl-5'-thioadenosine phosphorylase / adenosine deaminase: pgeF.
Step 3: Guanine => Xanthine. Reaction R01676. No gene is listed for this step.
Step 4: Xanthine => Urate. Reaction R02103 (NYE86_18950, NYE86_18955, NYE86_18960), as in step 1 of module M00546.

## Further reactions
D-Ribose 5-phosphate => 5-Phospho-alpha-D-ribose 1-diphosphate. ATP + D-Ribose 5-phosphate <=> AMP + 5-Phospho-alpha-D-ribose 1-diphosphate (R01049, EC 2.7.6.1). Catalysed by ribose-phosphate pyrophosphokinase: NYE86_04665.
1-(5'-Phosphoribosyl)-5-amino-4-imidazolecarboxamide <=> 5-Amino-4-imidazolecarboxyamide. 1-(5'-Phosphoribosyl)-5-amino-4-imidazolecarboxamide + Diphosphate <=> 5-Amino-4-imidazolecarboxyamide + 5-Phospho-alpha-D-ribose 1-diphosphate (R04378, EC 2.4.2.7). Catalysed by adenine phosphoribosyltransferase: NYE86_12255.
Hypoxanthine => IMP. IMP + Diphosphate <=> Hypoxanthine + 5-Phospho-alpha-D-ribose 1-diphosphate (R01132, EC 2.4.2.8). Catalysed by hypoxanthine phosphoribosyltransferase: hpt (NYE86_03425).
Adenine <=> Deoxyadenosine. Deoxyadenosine + Orthophosphate <=> Adenine + 2-Deoxy-D-ribose 1-phosphate (R02557, EC 2.4.2.1). Catalysed by purine-nucleoside phosphorylase: NYE86_30440.
dAMP <=> dADP. ATP + dAMP <=> ADP + dADP (R01547, EC 2.7.4.3). Catalysed by adenylate kinase: NYE86_31310, NYE86_32995.
dAMP <=> Deoxyadenosine. dAMP + H2O <=> Deoxyadenosine + Orthophosphate (R02088, EC 3.1.3.5). Catalysed by 5'-nucleotidase: NYE86_05770.
Deoxyadenosine => Deoxyinosine. Deoxyadenosine + H2O <=> Deoxyinosine + Ammonia (R02556, EC 3.5.4.4). Catalysed by adenosine deaminase: NYE86_30595, NYE86_31625.
Deoxyinosine <=> Hypoxanthine. Deoxyinosine + Orthophosphate <=> Hypoxanthine + 2-Deoxy-D-ribose 1-phosphate (R02748, EC 2.4.2.1). Catalysed by purine-nucleoside phosphorylase: NYE86_30440.
AMP <=> Adenine. AMP + Diphosphate <=> Adenine + 5-Phospho-alpha-D-ribose 1-diphosphate (R00190, EC 2.4.2.7). Catalysed by adenine phosphoribosyltransferase: NYE86_12255.
Adenosine <=> AMP. ATP + Adenosine <=> ADP + AMP (R00185, EC 2.7.1.20). Catalysed by adenosine kinase: NYE86_09115, NYE86_23085.
Adenosine <=> Adenine. Adenosine + Orthophosphate <=> Adenine + alpha-D-Ribose 1-phosphate (R01561, EC 2.4.2.1). Catalysed by purine-nucleoside phosphorylase: NYE86_30440; purine-nucleoside/S-methyl-5'-thioadenosine phosphorylase / adenosine deaminase: pgeF.
Xanthine => Xanthosine 5'-phosphate. Xanthosine 5'-phosphate + Diphosphate <=> Xanthine + 5-Phospho-alpha-D-ribose 1-diphosphate (R02142, EC 2.4.2.8). Catalysed by hypoxanthine phosphoribosyltransferase: hpt.
Xanthosine 5'-phosphate => Xanthosine. Xanthosine 5'-phosphate + H2O <=> Xanthosine + Orthophosphate (R02719, EC 3.1.3.5). Catalysed by 5'-nucleotidase: NYE86_05770.
Xanthosine <=> Xanthine. Xanthosine + Orthophosphate <=> Xanthine + alpha-D-Ribose 1-phosphate (R02297, EC 2.4.2.1). Catalysed by purine-nucleoside phosphorylase: NYE86_30440.
Urea => HCO3- + Ammonia. Urea + 2 H2O <=> HCO3- + 2 Ammonia (R13420, EC 3.5.1.5). Catalysed by urease subunit alpha: NYE86_16210; urease subunit beta: NYE86_16205; urease subunit gamma: NYE86_16200.
ADP => P1,P4-Bis(5'-adenosyl)tetraphosphate. ADP + ATP <=> Orthophosphate + P1,P4-Bis(5'-adenosyl)tetraphosphate (R00126, EC 2.7.7.53). Catalysed by ATP adenylyltransferase: NYE86_12175.
ATP => 3',5'-Cyclic AMP. ATP <=> 3',5'-Cyclic AMP + Diphosphate (R00089, EC 4.6.1.1). Catalysed by adenylate cyclase: NYE86_30370; adenylate cyclase, class 2: NYE86_00570.
GMP => IMP. IMP + Ammonia + NADP+ <=> GMP + NADPH + H+ (R01134, EC 1.7.1.7). Catalysed by GMP reductase: NYE86_12505.
Guanine => GMP. GMP + Diphosphate <=> Guanine + 5-Phospho-alpha-D-ribose 1-diphosphate (R01229, EC 2.4.2.8). Catalysed by hypoxanthine phosphoribosyltransferase: hpt.
dGTP => dGMP. dGTP + H2O <=> dGMP + Diphosphate (R01855, EC 3.6.1.-). Catalysed by XTP/dITP diphosphohydrolase: rdgB (NYE86_05670).
dGMP <=> Deoxyguanosine. dGMP + H2O <=> Deoxyguanosine + Orthophosphate (R01968, EC 3.1.3.5). Catalysed by 5'-nucleotidase: NYE86_05770.
dGMP <=> dGDP. ATP + dGMP <=> ADP + dGDP (R02090, EC 2.7.4.8). Catalysed by guanylate kinase: gmk.
N6-Succino-2-amino-2'-deoxyadenylate => dZMP. N6-Succino-2-amino-2'-deoxyadenylate <=> dZMP + Fumarate (R12851, EC 4.3.2.2). Catalysed by adenylosuccinate lyase: purB.
dZMP => dZDP. dZMP + ATP <=> dZDP + ADP (R12852, EC 2.7.4.8). Catalysed by guanylate kinase: gmk.
dZDP => dZTP. dZDP + ATP <=> dZTP + ADP (R12853, EC 2.7.4.6). Catalysed by nucleoside-diphosphate kinase: ndk.
Deoxyguanosine <=> Guanine. Deoxyguanosine + Orthophosphate <=> Guanine + 2-Deoxy-D-ribose 1-phosphate (R01969, EC 2.4.2.1). Catalysed by purine-nucleoside phosphorylase: NYE86_30440.
dGTP => Deoxyguanosine. dGTP + H2O <=> Deoxyguanosine + Triphosphate (R01856, EC 3.1.5.1). Catalysed by dGTPase: NYE86_07360.
GTP => Guanosine 3'-diphosphate 5'-triphosphate. ATP + GTP <=> AMP + Guanosine 3'-diphosphate 5'-triphosphate (R00429, EC 2.7.6.5). Catalysed by GTP diphosphokinase / guanosine-3',5'-bis(diphosphate) 3'-diphosphatase: NYE86_12260, NYE86_26055.
Guanosine 3'-diphosphate 5'-triphosphate <=> Guanosine 3',5'-bis(diphosphate). Guanosine 3'-diphosphate 5'-triphosphate + H2O <=> Guanosine 3',5'-bis(diphosphate) + Orthophosphate (R03409, EC 3.6.1.11, 3.6.1.40). Catalysed by exopolyphosphatase / guanosine-5'-triphosphate,3'-diphosphate pyrophosphatase: NYE86_04830, NYE86_32555.
Guanosine 3',5'-bis(diphosphate) <=> GDP. Guanosine 3',5'-bis(diphosphate) + H2O <=> GDP + Diphosphate (R00336, EC 3.1.7.2). Catalysed by GTP diphosphokinase / guanosine-3',5'-bis(diphosphate) 3'-diphosphatase: NYE86_12260, NYE86_26055.
GTP => 3',5'-Cyclic GMP. GTP <=> 3',5'-Cyclic GMP + Diphosphate (R00434, EC 4.6.1.1). Catalysed by adenylate cyclase: NYE86_30370; adenylate cyclase, class 2: NYE86_00570.
IDP <=> ITP. ATP + IDP <=> ADP + ITP (R00722, EC 2.7.4.6). Catalysed by nucleoside-diphosphate kinase: ndk.
ITP => IMP. ITP + H2O <=> IMP + Diphosphate (R00720, EC 3.6.1.66). Catalysed by XTP/dITP diphosphohydrolase: rdgB.
alpha-D-Ribose 1-phosphate <=> D-Ribose 5-phosphate (R01057, EC 5.4.2.2). Catalysed by phosphoglucomutase: pgm (NYE86_13020).
XTP => Xanthosine 5'-phosphate. XTP + H2O <=> Xanthosine 5'-phosphate + Diphosphate (R02720, EC 3.6.1.66). Catalysed by XTP/dITP diphosphohydrolase: rdgB.
dIDP <=> dITP. ATP + dIDP <=> ADP + dITP (R03530, EC 2.7.4.6). Catalysed by nucleoside-diphosphate kinase: ndk.
dITP => 2'-Deoxyinosine 5'-phosphate. dITP + H2O <=> 2'-Deoxyinosine 5'-phosphate + Diphosphate (R03531, EC 3.6.1.66). Catalysed by XTP/dITP diphosphohydrolase: rdgB.
2',3'-Cyclic AMP => 3'-AMP. 2',3'-Cyclic AMP + H2O <=> 3'-AMP (R03537, EC 3.1.4.16). Catalysed by 2',3'-cyclic-nucleotide 2'-phosphodiesterase / 3'-nucleotidase: NYE86_09765.
3'-AMP => Adenosine. 3'-AMP + H2O <=> Adenosine + Orthophosphate (R01562, EC 3.1.3.6). Catalysed by 2',3'-cyclic-nucleotide 2'-phosphodiesterase / 3'-nucleotidase: NYE86_09765.
2',3'-Cyclic GMP => Guanosine 3'-phosphate. 2',3'-Cyclic GMP + H2O <=> Guanosine 3'-phosphate (R05135, EC 3.1.4.16). Catalysed by 2',3'-cyclic-nucleotide 2'-phosphodiesterase / 3'-nucleotidase: NYE86_09765.
Guanosine 3'-phosphate => Guanosine. Guanosine 3'-phosphate + H2O <=> Guanosine + Orthophosphate (R02148, EC 3.1.3.6). Catalysed by 2',3'-cyclic-nucleotide 2'-phosphodiesterase / 3'-nucleotidase: NYE86_09765.
Sulfate => Adenylyl sulfate. ATP + Sulfate <=> Diphosphate + Adenylyl sulfate (R00529, EC 2.7.7.4). Catalysed by sulfate adenylyltransferase subunit 1: NYE86_25010; sulfate adenylyltransferase subunit 2: cysD (NYE86_25005).
Adenylyl sulfate => 3'-Phosphoadenylyl sulfate. ATP + Adenylyl sulfate <=> ADP + 3'-Phosphoadenylyl sulfate (R00509, EC 2.7.1.25). Catalysed by adenylylsulfate kinase: cysC (NYE86_25000).
Adenylyl sulfate => P1,P4-Bis(5'-adenosyl)tetraphosphate. Adenylyl sulfate + ATP <=> Sulfate + P1,P4-Bis(5'-adenosyl)tetraphosphate (R01618, EC 2.7.7.53). Catalysed by ATP adenylyltransferase: NYE86_12175.

## Modules complete in this genome
De novo purine biosynthesis, PRPP + glutamine => IMP (M00048)
Adenine ribonucleotide biosynthesis, IMP => ADP,ATP (M00049)
Guanine ribonucleotide biosynthesis, IMP => GDP,GTP (M00050)
Deoxyribonucleotide biosynthesis, ADP/GDP/CDP/UDP => dATP/dGTP/dCTP/dUTP (M00053)
PRPP biosynthesis, ribose-5P => PRPP (M00005)
Purine degradation, xanthine => urea (M00546)
Adenine ribonucleotide degradation, AMP => Urate (M00958)
